Organism: Hordeum vulgare
Source: MapMan bin assignment (PLAZA 5.0)

Biosynthesis (12):
Horvu_MOREX_1H01G267300, Horvu_MOREX_2H01G398200, Horvu_MOREX_2H01G490900, Horvu_MOREX_3H01G030400, Horvu_MOREX_4H01G431000, Horvu_MOREX_4H01G432200, Horvu_MOREX_5H01G004500, Horvu_MOREX_5H01G387900, Horvu_MOREX_5H01G431800, Horvu_MOREX_5H01G502600, Horvu_MOREX_7H01G310800, Horvu_MOREX_7H01G418700

Export (1):
Horvu_MOREX_7H01G528800

Exine formation (3):
Horvu_MOREX_5H01G684400, Horvu_MOREX_1H01G161900, Horvu_MOREX_5H01G033900

MapMan bin: Cell wall organisation > sporopollenin
Identifier: 21.8
Parent bin: Cell wall organisation
Child terms with annotated genes: Cell wall organisation > sporopollenin > biosynthesis (12); Cell wall organisation > sporopollenin > export (1); Cell wall organisation > sporopollenin > exine wall formation (3)
